Nuak2
Organism: Rattus norvegicus (translated from human by orthology)
Modification: phosphorylation
Evidence: text mining, prediction, high-throughput screens or automatic expansion of pathway diagrams; not curated as such by hand; the effect may be indirect

Proteins and sites reported downstream:
- Ppp1r12a: Ser445 [REACH, Sparser; PMID 29106388, 30446657]; Thr697 [REACH, Sparser; PMID 18023418, 21911917]; Thr855 [REACH, Sparser; PMID 18023418]